# Multi-process regulation > phosphatidylinositol and inositol phosphate system > degradation > SAC phosphoinositide phosphatase activities > SAC-group-II  phosphoinositide 3-/4-phosphatase

Organism: Gossypium hirsutum
Source: MapMan bin assignment (PLAZA 5.0)

Genes assigned to this bin (6):
Gohir.A02G177400, Gohir.A04G092200, Gohir.A10G099200, Gohir.D03G002500, Gohir.D04G131400, Gohir.D10G088900

Identifier: 27.5.2.7.2
Parent bin: Multi-process regulation > phosphatidylinositol and inositol phosphate system > degradation > SAC phosphoinositide phosphatase activities
